Na+-translocating Fd:NADH oxidoreductase in Lichenicola cladoniae PAMC 26569

Genome GCF_013201075.1 (Alphaproteobacteria); 1 of 6 orthologous groups present.

- RnfB, Na+-translocating ferredoxin:NAD+ oxidoreductase RNF, RnfB subunit (COG2878; EC 7.2.1.2): HN018_RS12380 (WP_171835681.1, 424 aa)
  2 reduced [2Fe-2S]-[ferredoxin] + Na(+)(in) + NAD(+) + H(+) = 2 oxidized [2Fe-2S]-[ferredoxin] + Na(+)(out) + NADH
Not found in this genome: RnfA (COG4657), RnfC (COG4656), RnfD (COG4658), RnfE (COG4660), RnfG (COG4659)
